One subsystem of AGORA2 Paenibacillus rubinfantis DSM 101191, a genome-scale metabolic model of Paenibacillus rubinfantis DSM 101191, version 2.01: 16 reactions and 10 genes.
Reactions are grouped by the subsystem they have in other AGORA2 strains.

reaction | equation | compartment | EC | gene rule | PMID
Cobinamide adenyltransferase | ATP + Cobinamide + H+ ⇌ Adenosyl cobinamide + triphosphate(5-) | cytoplasm | 2.5.1.17 | BN3277_RS21720 | -
Adenosyl cobinamide kinase | Adenosyl cobinamide + ATP → Adenosyl cobinamide phosphate + ADP + H+ | cytoplasm | 2.7.1.156 | BN3277_RS22285 | -
Adenosyl cobinamide phosphate guanyltransferase | Adenosyl cobinamide phosphate + GTP + H+ → Adenosine-GDP-cobinamide + Diphosphate | cytoplasm | 2.7.1.156 | BN3277_RS22285 | -
Adenosylcobalamin 5-phosphate synthase | Adenosine-GDP-cobinamide + N1-(alpha-D-ribosyl)-5,6-dimethylbenzimidazole → Adenosylcobalamin + GMP + H+ | cytoplasm | 3.1.3.73 | BN3277_RS22280 | -
cob(I)alamin adenosyltransferase | ATP + Cob(I)alamin + H+ ⇌ Adenosylcobalamin + triphosphate(5-) | cytoplasm | 2.5.1.17 | BN3277_RS21720 | -
Adenosyl cobinamide kinase (GTP) | Adenosyl cobinamide + GTP → Adenosyl cobinamide phosphate + GDP + H+ | cytoplasm | 2.7.1.156 | BN3277_RS22285 | -
cob(I)yrinic acid a,c-diamide adenosyltransferase | ATP + Cob(I)yrinate a,c diamide + H+ → Adenosyl cobyrinate diamide + triphosphate(5-) | cytoplasm | 2.5.1.17 | BN3277_RS21720 | -
adenosylcobyric acid synthase (glutamine-hydrolysing) | Adenosyl cobyrinate diamide + 4 ATP + 4 L-glutamine + 4 H2O → adenosyl-cobyric acid + 4 ADP + 4 L-glutamate + 4 H+ + 4 phosphate | cytoplasm | 6.3.5.10 | BN3277_RS22275 | -
adenosylcobinamide-phosphate synthase | adenosyl-cobyric acid + 1-Aminopropan-2-ol + ATP → Adenosyl cobinamide + ADP + H+ + phosphate | cytoplasm | 6.3.1.10 | BN3277_RS22370 | -
adenosylcobinamide-phosphate synthase | adenosyl-cobyric acid + D-1-Aminopropan-2-ol O-phosphate + ATP → Adenosyl cobinamide phosphate + ADP + H+ + phosphate | cytoplasm | 6.3.1.10 | BN3277_RS22370 | -
Mg-protoporphyrin IX magnesium-lyase | ATP + H2O + magnesium + Protoporphyrin → ADP + 2 H+ + Mg-protoporphyrin IX (iMEO21, iAF692) + phosphate | cytoplasm | 6.6.1.1 | BN3277_RS19590 | -
alpha-ribazole 5-phosphate phosphatase | N1-(5-Phospho-alpha-D-ribosyl)-5,6-dimethylbenzimidazole + H2O → phosphate + N1-(alpha-D-ribosyl)-5,6-dimethylbenzimidazole | cytoplasm | 3.1.3.- | BN3277_RS22365 | -
threonine-phosphate decarboxylase | H+ + L-Threonine O-3-phosphate → D-1-Aminopropan-2-ol O-phosphate + CO2 | cytoplasm | 4.1.1.81 | BN3277_RS22380 | -
S adenosyl L methionine uroporphyrinogen III C methyltransferase | S-Adenosyl-L-methionine + Uroporphyrinogen III ⇌ S-Adenosyl-L-homocysteine + H+ + Precorrin 1 | cytoplasm | - | BN3277_RS03520 | -
S adenosyl L methionine precorrin 1 C methyltransferase | S-Adenosyl-L-methionine + Precorrin 1 ⇌ S-Adenosyl-L-homocysteine + dihydrosirohydrochlorin | cytoplasm | - | BN3277_RS03520 | -
sirohydrochlorin dehydrogenase (NAD) | dihydrosirohydrochlorin + NAD+ → H+ + NADH + sirohydrochlorin | cytoplasm | 1.3.1.76, 2.1.1.107 | BN3277_RS03530 | -

Genes: BN3277_RS22285, BN3277_RS22370, BN3277_RS22275, BN3277_RS22280, BN3277_RS21720, BN3277_RS19590, BN3277_RS03520, BN3277_RS22365, BN3277_RS03530, BN3277_RS22380

Subsystem: Vitamin B12 metabolism